Gut microbiome atlas model msp_0579: Fructose and mannose metabolism
Organism: unclassified Lachnospiraceae (metagenomic species pangenome msp_0579)
4 reactions.
The model file names no subsystems; reactions are grouped by the subsystem or pathway that their identifiers have in BiGG, VMH, KEGG or MetaCyc, so a group may be only a fragment of its pathway.

- NAD + Sorbitol <-> NADH + H+ + D-Fructose in the cytosol. D-Glucitol:NAD+ 2-oxidoreductase (EC 1.1.1.14, 1.1.1.15), no gene assigned.
- ATP + D-fructose-1-phosphate -> ADP + D-fructose-1,6-bisphosphate in the cytosol. ATP:D-fructose-1-phosphate 6-phosphotransferase (EC 2.7.1.56), no gene assigned.
- D-fructose-1-phosphate -> Glycerone-phosphate + D-Glyceraldehyde in the cytosol. D-Fructose 1-phosphate D-glyceraldehyde-3-phosphate-lyase (EC 4.1.2.13), no gene assigned.
- H+ + D-Mannose + Protein N-pros-phosphohistidine -> D-mannose-6-phosphate + Protein histidine in the cytosol. Protein-N(pai)-phosphohistidine:sugar N(pai)-phosphotransferase (EC 2.7.1.69), no gene assigned.